Organism: Oryza rufipogon
Source: OrufipogonCyc enzyme list, placed on PMN pathways by enzyme name (computationally predicted pathway/genome database)

Reaction steps:
1. 3-phospho-D-glycerate + ATP <=> 3-phospho-D-glyceroyl phosphate + ADP (EC 2.7.2.3)
   enzyme: phosphoglycerate kinase, encoded by ORUFI10G11970, ORUFI06G25920, ORUFI01G37340, ORUFI05G22790, ORUFI02G05390
2. H+ + 3-phospho-D-glyceroyl phosphate + NADH <=> D-glyceraldehyde 3-phosphate + phosphate + NAD+ (EC 1.2.1.12)
   enzyme: glyceraldehyde-3-phosphate dehydrogenase, encoded by ORUFI02G24450, ORUFI04G16280, ORUFI06G25820, ORUFI04G18110, ORUFI03G02080, ORUFI08G01850, ORUFI02G05570
3. glycerone phosphate + D-glyceraldehyde 3-phosphate <=> β-D-fructofuranose 1,6-bisphosphate (EC 4.1.2.13)
   enzyme: fructose-bisphosphate aldolase, encoded by ORUFI10G03620, ORUFI01G01240, ORUFI06G22070, ORUFI11G04360, ORUFI05G16970, ORUFI01G44330, ORUFI08G01490, ORUFI09G00680
4. β-D-fructofuranose 1,6-bisphosphate + H2O => β-D-fructofuranose 6-phosphate + phosphate (EC 3.1.3.11; location: periplasm (sensu Gram-negative Bacteria), cytosol)
   enzyme: fructose-1,6-bisphosphatase, encoded by ORUFI06G25650, ORUFI03G12170, ORUFI05G19140, ORUFI01G41820
5. β-D-fructofuranose 6-phosphate <=> α-D-glucose 6-phosphate (EC 5.3.1.9)
   enzyme: glucose-6-phosphate isomerase, encoded by ORUFI09G14220, ORUFI06G10150, ORUFI08G20350, ORUFI03G37410
6. D-glucopyranose 6-phosphate <=> α-D-glucopyranose 1-phosphate (EC 5.4.2.2)
   enzyme: phosphoglucomutase, encoded by ORUFI10G04850, ORUFI06G15940, ORUFI07G12950, ORUFI03G33060
7. α-D-glucopyranose 1-phosphate + UTP + H+ <=> UDP-α-D-glucose + diphosphate (EC 2.7.7.64, 2.7.7.9)
   no enzyme is linked to this step in the database
8. UDP-α-D-glucose + β-D-fructofuranose 6-phosphate => sucrose 6F-phosphate + UDP + H+ (EC 2.4.1.14)
   enzyme: sucrose phosphate synthase, encoded by ORUFI06G24170, ORUFI11G07950, ORUFI01G45310, ORUFI08G11160, ORUFI02G06520
   follows step 4
9. sucrose 6F-phosphate + H2O => sucrose + phosphate (EC 3.1.3.24)
   enzyme: sucrose phosphate phosphatase, encoded by ORUFI01G17680, ORUFI05G03150, ORUFI05G03550, ORUFI02G03450

Genes (41): ORUFI10G11970, ORUFI06G25920, ORUFI01G37340, ORUFI05G22790, ORUFI02G05390, ORUFI02G24450, ORUFI04G16280, ORUFI06G25820, ORUFI04G18110, ORUFI03G02080, ORUFI08G01850, ORUFI02G05570, ORUFI10G03620, ORUFI01G01240, ORUFI06G22070, ORUFI11G04360, ORUFI05G16970, ORUFI01G44330, ORUFI08G01490, ORUFI09G00680, ORUFI06G25650, ORUFI03G12170, ORUFI05G19140, ORUFI01G41820, ORUFI09G14220, ORUFI06G10150, ORUFI08G20350, ORUFI03G37410, ORUFI10G04850, ORUFI06G15940, ORUFI07G12950, ORUFI03G33060, ORUFI06G24170, ORUFI11G07950, ORUFI01G45310, ORUFI08G11160, ORUFI02G06520, ORUFI01G17680, ORUFI05G03150, ORUFI05G03550, ORUFI02G03450

This is the pathway sucrose biosynthesis I (from photosynthesis)

Identifier: SUCSYN-PWY
Synonyms: sucrose biosynthesis I (from Calvin cycle intermediates); sucrose biosynthesis I
Pathway class: Sucrose Biosynthesis
Sub-pathways: UDP-α-D-glucose biosynthesis I
Linked pathways: glycerone phosphate -> Calvin-Benson-Bassham cycle; 3-phospho-D-glycerate -> Calvin-Benson-Bassham cycle
Expected taxonomic range: Cyanobacteriota; Viridiplantae
Evidence in the reference record: experimental
References: PMID 21253566, 15012202

Summary (from the reference record of this pathway):
Triose phosphate, the product of photosynthetic carbon fixation, is transported from the chloroplast into the cytoplasm. In the cytoplasm, it is transformed to hexose phosphate by enzymes of the gluconeogenesis pathway. These hexoses are used in sucrose biosynthesis in the cytoplasm. Sucrose is thus the principal product of carbon fixation during photosynthesis. It is the form in which most fixed organic carbon is translocated from photosynthetic tissue to non-photosynthetic organs. Sucrose provides substrates for storage glycosides such as starch and fructans. Storage glycosides including sucrose are mobilized and utilized during seed germination and plant growth. The last step of sucrose biosynthesis involves the enzymatic reaction of either sucrose-6-phosphate phosphorylase, or sucrose synthase. The latter one was speculated not to be the case in vivo. Under most physiological conditions, sucrose synthase is usually assigned a role in sucrose cleavage rather than its synthesis.
